Glycerol degradation via glycerol kinase pathway in Rhodotorula toruloides NP11

Class: Polyol metabolism. Proteins placed by automatic annotation (unreviewed entries).

Other members. Genes: RHTO_07649 (M7WRY8)
